Protein neddylation in Komagataella phaffii GS115

Class: Protein modification. Proteins placed by automatic annotation (unreviewed entries).

Other members. Genes: PAS_chr2-1_0152 (C4QZT5), PAS_chr3_0074 (C4R3H0)
